Pathway: RNA degradation - Metabacillus elymi
KEGG pathway meku03018
Organism: Metabacillus elymi (Prokaryotes > Bacteria > Bacilli > Metabacillus)
Derived from the reference map by orthology, which does not show that the pathway is active here.
Class: Genetic Information Processing > Folding, sorting and degradation

[Genes]
- eno (HUW50_05895): phosphopyruvate hydratase [K01689; EC 4.2.1.11]
- pnp (HUW50_20025): polyribonucleotide nucleotidyltransferase [K00962; EC 2.7.7.8]
- rnr (HUW50_05875): ribonuclease R [K12573; EC 3.1.13.1]
- HUW50_10520: DEAD/DEAH box helicase [K05592; EC 5.6.2.7]
- HUW50_16590: DEAD/DEAH box helicase [K05592; EC 5.6.2.7]
- HUW50_20805: DEAD/DEAH box helicase [K05592; EC 5.6.2.7]
- recQ (HUW50_18880): DNA helicase RecQ [K03654; EC 5.6.2.4]
- HUW50_26480: ATP-dependent DNA helicase RecQ [K03654; EC 5.6.2.4]
- rho (HUW50_08050): transcription termination factor Rho [K03628]
- rny (HUW50_20165): ribonuclease Y [K18682; EC 3.1.-.-]
- HUW50_08140: ribonuclease J [K12574; EC 3.1.-.-]
- HUW50_18895: ribonuclease J [K12574; EC 3.1.-.-]
- HUW50_20070: ribonuclease J [K12574; EC 3.1.-.-]
- pfkA (HUW50_02205): 6-phosphofructokinase [K00850; EC 2.7.1.11]
- HUW50_05165: 6-phosphofructokinase [K00850; EC 2.7.1.11]
- pfkA (HUW50_18285): 6-phosphofructokinase [K00850; EC 2.7.1.11]
- dnaK (HUW50_01220): molecular chaperone DnaK [K04043]
- groL (HUW50_10770): chaperonin GroEL [K04077; EC 5.6.1.7]
- hfq (HUW50_20265): RNA chaperone Hfq [K03666]
- HUW50_18445: RNA degradosome polyphosphate kinase [K00937; EC 2.7.4.1]
